Pathway: Nicotinate and nicotinamide metabolism - Zhongshania aliphaticivorans
KEGG pathway zal00760
Organism: Zhongshania aliphaticivorans (Prokaryotes > Bacteria > other Gammaproteobacteria > Zhongshania)
Genes are placed on KEGG's reference pathway by orthology. The organism may not use every step.
Only part of this genome's gene assignments is listed here.
Class: Metabolism > Metabolism of cofactors and vitamins

NAD biosynthesis, aspartate => quinolinate => NAD (module M00115, complete in this genome)
1) L-Aspartate => Iminoaspartate. L-Aspartate + Oxygen <=> Iminoaspartate + Hydrogen peroxide (R00481, EC 1.4.3.16). Catalysed by L-aspartate oxidase: AZF00_07160.
2) Iminoaspartate => Quinolinate. Quinolinate + 2 H2O + Orthophosphate <=> Iminoaspartate + Glycerone phosphate (R04292, EC 2.5.1.72). Catalysed by quinolinate synthase: AZF00_05785.
3) Quinolinate => Nicotinate D-ribonucleotide. Nicotinate D-ribonucleotide + Diphosphate + CO2 <=> Quinolinate + 5-Phospho-alpha-D-ribose 1-diphosphate (R03348, EC 2.4.2.19). Catalysed by nicotinate-nucleotide pyrophosphorylase (carboxylating): AZF00_14475.
4) Nicotinate D-ribonucleotide <=> Deamino-NAD+. ATP + Nicotinate D-ribonucleotide <=> Diphosphate + Deamino-NAD+ (R03005, EC 2.7.7.18). Catalysed by nicotinate-nucleotide adenylyltransferase: AZF00_15060.
5) Deamino-NAD+ => NAD+. ATP + Deamino-NAD+ + L-Glutamine + H2O <=> AMP + Diphosphate + NAD+ + L-Glutamate (R00257, EC 6.3.5.1). Catalysed by NAD+ synthase (glutamine-hydrolysing): AZF00_14160.

Further reactions
- Succinate semialdehyde => Succinate. Succinate semialdehyde + NAD+ + H2O <=> Succinate + NADH + H+ (R00713, EC 1.2.1.16). Catalysed by succinate-semialdehyde dehydrogenase / glutarate-semialdehyde dehydrogenase: gabD (AZF00_03695), AZF00_06165.
- Succinate semialdehyde => Succinate. Succinate semialdehyde + NADP+ + H2O <=> Succinate + NADPH + H+ (R00714, EC 1.2.1.16, 1.2.1.79). Catalysed by succinate-semialdehyde dehydrogenase / glutarate-semialdehyde dehydrogenase: gabD, AZF00_06165.
- Nicotinate D-ribonucleotide => Nicotinate D-ribonucleoside. Nicotinate D-ribonucleotide + H2O <=> Nicotinate D-ribonucleoside + Orthophosphate (R03346, EC 3.1.3.5). Catalysed by 5'-nucleotidase: AZF00_02725, AZF00_08115, AZF00_09040, AZF00_09115.
- Deamino-NAD+ => Nicotinate D-ribonucleotide. Deamino-NAD+ + H2O <=> AMP + Nicotinate D-ribonucleotide (R03004, EC 3.6.1.9). Catalysed by nucleoside triphosphate diphosphatase: AZF00_07230.
- NAD+ => Nicotinamide D-ribonucleotide. NAD+ + H2O <=> AMP + Nicotinamide D-ribonucleotide (R00103, EC 3.6.1.9). Catalysed by nucleoside triphosphate diphosphatase: AZF00_07230.
- Nicotinamide D-ribonucleotide <=> NAD+. ATP + Nicotinamide D-ribonucleotide <=> Diphosphate + NAD+ (R00137, EC 2.7.7.18). Catalysed by nicotinate-nucleotide adenylyltransferase: AZF00_15060.
- NAD+ => NADP+. ATP + NAD+ <=> ADP + NADP+ (R00104, EC 2.7.1.23). Catalysed by NAD+ kinase: ppnK (AZF00_06890).
- NAD+ <=> NADP+. NADPH + NAD+ <=> NADP+ + NADH (R00112, EC 1.6.1.1). Catalysed by NAD(P) transhydrogenase: AZF00_05520.
- NAD+ => Nicotinamide. NAD+ + Histone N6-acetyl-L-lysine + H2O <=> Nicotinamide + Histone-L-lysine + O-Acetyl-ADP-ribose + H+ (R10633, EC 2.3.1.286). Catalysed by NAD-dependent protein deacetylase/lipoamidase: AZF00_04495.
- NAD+ => Nicotinamide. NAD+ + Protein N6-acetyl-L-lysine + H2O <=> Nicotinamide + Protein lysine + O-Acetyl-ADP-ribose + H+ (R10634, EC 2.3.1.286). Catalysed by NAD-dependent protein deacetylase/lipoamidase: AZF00_04495.
- NAD+ <=> NADP+. NADPH + NAD+ + H+ <=> NADP+ + NADH + H+ (R13176, EC 7.1.1.1). Catalysed by proton-translocating NAD(P)+ transhydrogenase subunit alpha: AZF00_06750, AZF00_06755; proton-translocating NAD(P)+ transhydrogenase subunit beta: AZF00_06745.
- Nicotinamide D-ribonucleotide => Nicotinamide-beta-riboside. Nicotinamide D-ribonucleotide + H2O <=> Nicotinamide-beta-riboside + Orthophosphate (R02323, EC 3.1.3.5). Catalysed by 5'-nucleotidase: AZF00_02725, AZF00_08115, AZF00_09040, AZF00_09115.

Modules complete in this genome
- NAD biosynthesis, aspartate => quinolinate => NAD (M00115)
